Pathway: Bacterial secretion system - Bacillus haikouensis
KEGG pathway bhai03070
Organism: Bacillus haikouensis (Prokaryotes > Bacteria > Bacilli > Bacillus)
Projected from a reference pathway through KEGG orthologs, so not all of it need apply to this organism.
Class: Environmental Information Processing > Membrane transport

[Genes]
  secDF (KJK41_16050): protein translocase subunit SecDF [K12257]
  secE (KJK41_00660): preprotein translocase subunit SecE [K03073]
  secG (KJK41_18820): preprotein translocase subunit SecG [K03075]
  secY (KJK41_00835): preprotein translocase subunit SecY [K03076]
  yajC (KJK41_16080): preprotein translocase subunit YajC [K03210]
  spoIIIJ (KJK41_21960): YidC family membrane integrase SpoIIIJ [K03217]
  secA (KJK41_19280): preprotein translocase subunit SecA [K03070; EC 7.4.2.8]
  ftsY (KJK41_09080): signal recognition particle-docking protein FtsY [K03110]
  ffh (KJK41_09090): signal recognition particle protein [K03106; EC 3.6.5.4]
  KJK41_01485: twin-arginine translocase TatA/TatE family subunit [K03116]
  KJK41_03910: twin-arginine translocase TatA/TatE family subunit [K03116]
  tatC (KJK41_01490): twin-arginine translocase subunit TatC [K03118]
  tatC (KJK41_03915): twin-arginine translocase subunit TatC [K03118]
